# Lipoic acid metabolism - Sinorhizobium numidicum
KEGG pathway enu00785
Organism: Sinorhizobium numidicum (Prokaryotes > Bacteria > Alphaproteobacteria > Sinorhizobium)
Genes are placed on KEGG's reference pathway by orthology. The organism may not use every step.
Class: Metabolism > Metabolism of cofactors and vitamins

[Pyruvate oxidation, pyruvate => acetyl-CoA (module M00307, complete in this genome)]
(1) Pyruvate + Thiamin diphosphate => 2-(alpha-Hydroxyethyl)thiamine diphosphate. Pyruvate + Thiamin diphosphate <=> 2-(alpha-Hydroxyethyl)thiamine diphosphate + CO2 (R00014, EC 1.2.4.1). Catalysed by pyruvate dehydrogenase E1 component subunit alpha: pdhA (PYH37_003692); pyruvate dehydrogenase E1 component subunit beta: PYH37_003693.
(2) 2-(alpha-Hydroxyethyl)thiamine diphosphate + Enzyme N6-(lipoyl)lysine <=> [Dihydrolipoyllysine-residue acetyltransferase] S-acetyldihydrolipoyllysine + Thiamin diphosphate (R03270, EC 1.2.4.1). Catalysed by pyruvate dehydrogenase E1 component subunit alpha: pdhA; pyruvate dehydrogenase E1 component subunit beta: PYH37_003693.
(3) [Dihydrolipoyllysine-residue acetyltransferase] S-acetyldihydrolipoyllysine => Acetyl-CoA + Enzyme N6-(dihydrolipoyl)lysine. Acetyl-CoA + Enzyme N6-(dihydrolipoyl)lysine <=> CoA + [Dihydrolipoyllysine-residue acetyltransferase] S-acetyldihydrolipoyllysine (R02569, EC 2.3.1.12). Catalysed by pyruvate dehydrogenase E2 component (dihydrolipoyllysine-residue acetyltransferase): PYH37_003694.
Alternative to steps 1-3: Pyruvate => Acetyl-CoA. Pyruvate + CoA + NAD+ <=> Acetyl-CoA + CO2 + NADH + H+ (R00209, EC 1.2.1.104). Catalysed by pyruvate dehydrogenase E1 component subunit alpha: pdhA; pyruvate dehydrogenase E1 component subunit beta: PYH37_003693; dihydrolipoyl dehydrogenase: lpdA (PYH37_003698), lpdA (PYH37_005490), lpdA (PYH37_005593); pyruvate dehydrogenase E2 component (dihydrolipoyllysine-residue acetyltransferase): PYH37_003694.
(4) Enzyme N6-(dihydrolipoyl)lysine <=> Enzyme N6-(lipoyl)lysine. Enzyme N6-(dihydrolipoyl)lysine + NAD+ <=> Enzyme N6-(lipoyl)lysine + NADH + H+ (R07618, EC 1.8.1.4). Catalysed by dihydrolipoyl dehydrogenase: lpdA.

[Glycine cleavage system (module M00621, complete in this genome)]
(1) Glycine + Lipoylprotein <=> [Protein]-S8-aminomethyldihydrolipoyllysine + CO2 (R03425, EC 1.4.4.2). Catalysed by glycine cleavage system P protein (glycine dehydrogenase): gcvP (PYH37_004119).
(2) [Protein]-S8-aminomethyldihydrolipoyllysine + Tetrahydrofolate <=> Dihydrolipoylprotein + 5,10-Methylenetetrahydrofolate + Ammonia (R04125, EC 2.1.2.10). Catalysed by glycine cleavage system T protein (aminomethyltransferase): gcvT (PYH37_004117).
(3) Dihydrolipoylprotein <=> Lipoylprotein. Dihydrolipoylprotein + NAD+ <=> Lipoylprotein + NADH + H+ (R03815, EC 1.8.1.4). Catalysed by dihydrolipoyl dehydrogenase: lpdA.
(4) From the substrate of step 2: Glycine + Tetrahydrofolate => Ammonia + 5,10-Methylenetetrahydrofolate. Glycine + Tetrahydrofolate + NAD+ <=> 5,10-Methylenetetrahydrofolate + Ammonia + CO2 + NADH + H+ (R01221, EC 1.4.1.27). Catalysed by glycine cleavage system P protein (glycine dehydrogenase): gcvP; dihydrolipoyl dehydrogenase: lpdA; glycine cleavage system T protein (aminomethyltransferase): gcvT; glycine cleavage system H protein: gcvH (PYH37_004118).

[Lipoic acid biosynthesis, plants and bacteria, octanoyl-ACP => dihydrolipoyl-E2/H (module M00881, partly present)]
(1) Octanoyl-[acp] => [Lipoyl-carrier protein E2]-N6-octanoyl-L-lysine. Reaction R12427. No gene is listed for this step.
(2) [Lipoyl-carrier protein E2]-N6-octanoyl-L-lysine => Enzyme N6-(dihydrolipoyl)lysine. [Lipoyl-carrier protein E2]-N6-octanoyl-L-lysine + [Fe-S] cluster scaffold protein carrying a [4Fe-4S]2+ cluster + 2 S-Adenosyl-L-methionine + 2 Reduced [2Fe-2S] ferredoxin + 8 H+ <=> Enzyme N6-(dihydrolipoyl)lysine + [Fe-S] cluster scaffold protein + 2 Hydrogen sulfide + 4 Fe2+ + 2 L-Methionine + 2 5'-Deoxyadenosine + 2 Oxidized [2Fe-2S] ferredoxin (R12423, EC 2.8.1.8). Catalysed by lipoyl synthase: lipA (PYH37_003700).
(3) From the substrate of step 1: Octanoyl-[acp] => [Glycine cleavage system H]-N6-octanoyl-L-lysine. Reaction R12428. No gene is listed for this step.
(4) [Glycine cleavage system H]-N6-octanoyl-L-lysine => Dihydrolipoylprotein. [Glycine cleavage system H]-N6-octanoyl-L-lysine + [Fe-S] cluster scaffold protein carrying a [4Fe-4S]2+ cluster + 2 S-Adenosyl-L-methionine + 2 Reduced [2Fe-2S] ferredoxin + 8 H+ <=> Dihydrolipoylprotein + [Fe-S] cluster scaffold protein + 2 Hydrogen sulfide + 4 Fe2+ + 2 L-Methionine + 2 5'-Deoxyadenosine + 2 Oxidized [2Fe-2S] ferredoxin (R12424, EC 2.8.1.8). Catalysed by lipoyl synthase: lipA.

[Further reactions]
Links Enzyme N6-(dihydrolipoyl)lysine + 2-Methylpropanoyl-CoA and [Dihydrolipoyllysine-residue (2-methylpropanoyl)transferase] S-(2-methylpropanoyl)dihydrolipoyllysine. 2-Methylpropanoyl-CoA + Enzyme N6-(dihydrolipoyl)lysine <=> CoA + [Dihydrolipoyllysine-residue (2-methylpropanoyl)transferase] S-(2-methylpropanoyl)dihydrolipoyllysine (R02662, EC 2.3.1.168). Catalysed by 2-oxoisovalerate dehydrogenase E2 component (dihydrolipoyl transacylase): PYH37_005489.
Links Enzyme N6-(dihydrolipoyl)lysine + (S)-2-Methylbutanoyl-CoA and [Dihydrolipoyllysine-residue (2-methylpropanoyl)transferase] S-(2-methylbutanoyl)dihydrolipoyllysine. (S)-2-Methylbutanoyl-CoA + Enzyme N6-(dihydrolipoyl)lysine <=> CoA + [Dihydrolipoyllysine-residue (2-methylpropanoyl)transferase] S-(2-methylbutanoyl)dihydrolipoyllysine (R03174, EC 2.3.1.168). Catalysed by 2-oxoisovalerate dehydrogenase E2 component (dihydrolipoyl transacylase): PYH37_005489.
Links Enzyme N6-(dihydrolipoyl)lysine + 3-Methylbutanoyl-CoA and [Dihydrolipoyllysine-residue (2-methylpropanoyl)transferase] S-(3-methylbutanoyl)dihydrolipoyllysine. 3-Methylbutanoyl-CoA + Enzyme N6-(dihydrolipoyl)lysine <=> CoA + [Dihydrolipoyllysine-residue (2-methylpropanoyl)transferase] S-(3-methylbutanoyl)dihydrolipoyllysine (R04097, EC 2.3.1.168). Catalysed by 2-oxoisovalerate dehydrogenase E2 component (dihydrolipoyl transacylase): PYH37_005489.
2-Oxoglutarate + Thiamin diphosphate => 3-Carboxy-1-hydroxypropyl-ThPP. 2-Oxoglutarate + Thiamin diphosphate <=> 3-Carboxy-1-hydroxypropyl-ThPP + CO2 (R00621, EC 1.2.4.2). Catalysed by 2-oxoglutarate dehydrogenase E1 component: PYH37_005600.
3-Carboxy-1-hydroxypropyl-ThPP + Enzyme N6-(lipoyl)lysine <=> [Dihydrolipoyllysine-residue succinyltransferase] S-succinyldihydrolipoyllysine + Thiamin diphosphate (R03316, EC 1.2.4.2). Catalysed by 2-oxoglutarate dehydrogenase E1 component: PYH37_005600.
Links Thiamin diphosphate + 3-Methyl-2-oxobutanoic acid and 2-Methyl-1-hydroxypropyl-ThPP. 3-Methyl-2-oxobutanoic acid + Thiamin diphosphate <=> 2-Methyl-1-hydroxypropyl-ThPP + CO2 (R07599, EC 1.2.4.4). Catalysed by 2-oxoisovalerate dehydrogenase E1 component subunit alpha: PYH37_005487; 2-oxoisovalerate dehydrogenase E1 component subunit beta: PYH37_005488.
Links 2-Methyl-1-hydroxypropyl-ThPP + Enzyme N6-(lipoyl)lysine and Thiamin diphosphate + [Dihydrolipoyllysine-residue (2-methylpropanoyl)transferase] S-(2-methylpropanoyl)dihydrolipoyllysine. 2-Methyl-1-hydroxypropyl-ThPP + Enzyme N6-(lipoyl)lysine <=> [Dihydrolipoyllysine-residue (2-methylpropanoyl)transferase] S-(2-methylpropanoyl)dihydrolipoyllysine + Thiamin diphosphate (R07600, EC 1.2.4.4). Catalysed by 2-oxoisovalerate dehydrogenase E1 component subunit alpha: PYH37_005487; 2-oxoisovalerate dehydrogenase E1 component subunit beta: PYH37_005488.
Links Thiamin diphosphate + 4-Methyl-2-oxopentanoate and 3-Methyl-1-hydroxybutyl-ThPP. 4-Methyl-2-oxopentanoate + Thiamin diphosphate <=> 3-Methyl-1-hydroxybutyl-ThPP + CO2 (R07601, EC 1.2.4.4). Catalysed by 2-oxoisovalerate dehydrogenase E1 component subunit alpha: PYH37_005487; 2-oxoisovalerate dehydrogenase E1 component subunit beta: PYH37_005488.
Links 3-Methyl-1-hydroxybutyl-ThPP + Enzyme N6-(lipoyl)lysine and Thiamin diphosphate + [Dihydrolipoyllysine-residue (2-methylpropanoyl)transferase] S-(3-methylbutanoyl)dihydrolipoyllysine. 3-Methyl-1-hydroxybutyl-ThPP + Enzyme N6-(lipoyl)lysine <=> [Dihydrolipoyllysine-residue (2-methylpropanoyl)transferase] S-(3-methylbutanoyl)dihydrolipoyllysine + Thiamin diphosphate (R07602, EC 1.2.4.4). Catalysed by 2-oxoisovalerate dehydrogenase E1 component subunit alpha: PYH37_005487; 2-oxoisovalerate dehydrogenase E1 component subunit beta: PYH37_005488.
Links Thiamin diphosphate + (S)-3-Methyl-2-oxopentanoic acid and 2-Methyl-1-hydroxybutyl-ThPP. (S)-3-Methyl-2-oxopentanoic acid + Thiamin diphosphate <=> 2-Methyl-1-hydroxybutyl-ThPP + CO2 (R07603, EC 1.2.4.4). Catalysed by 2-oxoisovalerate dehydrogenase E1 component subunit alpha: PYH37_005487; 2-oxoisovalerate dehydrogenase E1 component subunit beta: PYH37_005488.
Links 2-Methyl-1-hydroxybutyl-ThPP + Enzyme N6-(lipoyl)lysine and Thiamin diphosphate + [Dihydrolipoyllysine-residue (2-methylpropanoyl)transferase] S-(2-methylbutanoyl)dihydrolipoyllysine. 2-Methyl-1-hydroxybutyl-ThPP + Enzyme N6-(lipoyl)lysine <=> [Dihydrolipoyllysine-residue (2-methylpropanoyl)transferase] S-(2-methylbutanoyl)dihydrolipoyllysine + Thiamin diphosphate (R07604, EC 1.2.4.4). Catalysed by 2-oxoisovalerate dehydrogenase E1 component subunit alpha: PYH37_005487; 2-oxoisovalerate dehydrogenase E1 component subunit beta: PYH37_005488.
[Dihydrolipoyllysine-residue succinyltransferase] S-glutaryldihydrolipoyllysine => Enzyme N6-(dihydrolipoyl)lysine + Glutaryl-CoA. Glutaryl-CoA + Enzyme N6-(dihydrolipoyl)lysine <=> CoA + [Dihydrolipoyllysine-residue succinyltransferase] S-glutaryldihydrolipoyllysine (R02571, EC 2.3.1.61). Catalysed by 2-oxoglutarate dehydrogenase E2 component (dihydrolipoamide succinyltransferase): odhB (PYH37_005599).
[Dihydrolipoyllysine-residue succinyltransferase] S-succinyldihydrolipoyllysine => Succinyl-CoA + Enzyme N6-(dihydrolipoyl)lysine. Succinyl-CoA + Enzyme N6-(dihydrolipoyl)lysine <=> CoA + [Dihydrolipoyllysine-residue succinyltransferase] S-succinyldihydrolipoyllysine (R02570, EC 2.3.1.61). Catalysed by 2-oxoglutarate dehydrogenase E2 component (dihydrolipoamide succinyltransferase): odhB.

[Modules complete in this genome]
Glycine cleavage system (M00621)
Pyruvate oxidation, pyruvate => acetyl-CoA (M00307)
